Organism: Sitta europaea. Proteins placed by automatic annotation (unreviewed entries).

Member: phosphatidylinositol N-acetylglucosaminyltransferase (EC 2.4.1.198). Genes: Piga (SITEUR_R00507, A0A7L1VRD6)
  a 1,2-diacyl-sn-glycero-3-phospho-(1D-myo-inositol) + UDP-N-acetyl-alpha-D-glucosamine = a 6-(N-acetyl-alpha-D-glucosaminyl)-1-(1,2-diacyl-sn-glycero-3-phospho)-1D-myo-inositol + UDP + H(+) [RHEA:14789]
Other members. Genes: Pigg (SITEUR_R02710, A0A7L1UQM4), Pign (SITEUR_R02576, A0A7L1UTC1), Pigc (SITEUR_R08577, A0A7L1V324), Pigm (SITEUR_R02342, A0A7L1V335), Pigs (SITEUR_R02885, A0A7L1V386), Pigu (SITEUR_R05289, A0A7L1V696), Pigo (SITEUR_R12627, A0A7L1V6Q3), Pigk (SITEUR_R14540, A0A7L1V9T5), Pigw (SITEUR_R09346, A0A7L1VAU2), Pigp (SITEUR_R14587, A0A7L1VAU4), Pigh (SITEUR_R10889, A0A7L1VGX8), Pigf (SITEUR_R12041, A0A7L1VHC7), Pigl (SITEUR_R10471, A0A7L1VL47), Pigx (SITEUR_R10282, A0A7L1VRU5)

Pathway: glycosylphosphatidylinositol-anchor biosynthesis (glycolipid biosynthesis) in Sitta europaea.
